# Nicotinate and nicotinamide metabolism - Thermoclostridium stercorarium subsp. stercorarium DSM 8532
KEGG pathway csd00760
Organism: Thermoclostridium stercorarium subsp. stercorarium DSM 8532 (Prokaryotes > Bacteria > Clostridia > Thermoclostridium)
The steps and any description are KEGG's general ones. This genome's genes are matched to them by orthology.
Class: Metabolism > Metabolism of cofactors and vitamins

## NAD biosynthesis, aspartate => quinolinate => NAD (module M00115, complete in this genome)
(1) L-Aspartate => Iminoaspartate. L-Aspartate + Oxygen <=> Iminoaspartate + Hydrogen peroxide (R00481, EC 1.4.3.16). Catalysed by L-aspartate oxidase: Clst_2605.
(2) Iminoaspartate => Quinolinate. Quinolinate + 2 H2O + Orthophosphate <=> Iminoaspartate + Glycerone phosphate (R04292, EC 2.5.1.72). Catalysed by quinolinate synthase: Clst_1534.
(3) Quinolinate => Nicotinate D-ribonucleotide. Nicotinate D-ribonucleotide + Diphosphate + CO2 <=> Quinolinate + 5-Phospho-alpha-D-ribose 1-diphosphate (R03348, EC 2.4.2.19). Catalysed by nicotinate-nucleotide pyrophosphorylase (carboxylating): Clst_2604.
(4) Nicotinate D-ribonucleotide <=> Deamino-NAD+. ATP + Nicotinate D-ribonucleotide <=> Diphosphate + Deamino-NAD+ (R03005, EC 2.7.7.18). Catalysed by nicotinate-nucleotide adenylyltransferase: Clst_1174.
(5) Deamino-NAD+ => NAD+. ATP + Deamino-NAD+ + L-Glutamine + H2O <=> AMP + Diphosphate + NAD+ + L-Glutamate (R00257, EC 6.3.5.1). Catalysed by NAD+ synthase (glutamine-hydrolysing): Clst_1477.

## Further reactions
Nicotinate D-ribonucleotide <=> Nicotinate. Nicotinate D-ribonucleotide + Diphosphate + ADP + Orthophosphate <=> Nicotinate + 5-Phospho-alpha-D-ribose 1-diphosphate + ATP + H2O + H+ (R01724, EC 6.3.4.21). Catalysed by nicotinate phosphoribosyltransferase: Clst_2435.
Nicotinate D-ribonucleoside <=> Nicotinate. Nicotinate D-ribonucleoside + Orthophosphate <=> Nicotinate + alpha-D-Ribose 1-phosphate + H+ (R02295, EC 2.4.2.1). Catalysed by purine-nucleoside phosphorylase: Clst_2106.
Deamino-NAD+ => Nicotinate D-ribonucleotide. Deamino-NAD+ + H2O <=> AMP + Nicotinate D-ribonucleotide (R03004, EC 3.6.1.9). Catalysed by nucleoside triphosphate diphosphatase: mazG1 (Clst_0243).
NAD+ => Nicotinamide D-ribonucleotide. NAD+ + H2O <=> AMP + Nicotinamide D-ribonucleotide (R00103, EC 3.6.1.9). Catalysed by nucleoside triphosphate diphosphatase: mazG1.
Nicotinamide D-ribonucleotide <=> NAD+. ATP + Nicotinamide D-ribonucleotide <=> Diphosphate + NAD+ (R00137, EC 2.7.7.18). Catalysed by nicotinate-nucleotide adenylyltransferase: Clst_1174.
NAD+ => NADP+. ATP + NAD+ <=> ADP + NADP+ (R00104, EC 2.7.1.23). Catalysed by NAD+ kinase: Clst_2149.
NAD+ => Nicotinamide. NAD+ + Histone N6-acetyl-L-lysine + H2O <=> Nicotinamide + Histone-L-lysine + O-Acetyl-ADP-ribose + H+ (R10633, EC 2.3.1.286). Catalysed by NAD-dependent protein deacetylase/lipoamidase: Clst_1091.
NAD+ => Nicotinamide. NAD+ + Protein N6-acetyl-L-lysine + H2O <=> Nicotinamide + Protein lysine + O-Acetyl-ADP-ribose + H+ (R10634, EC 2.3.1.286). Catalysed by NAD-dependent protein deacetylase/lipoamidase: Clst_1091.
Nicotinamide-beta-riboside <=> Nicotinamide. Nicotinamide-beta-riboside + Orthophosphate <=> Nicotinamide + alpha-D-Ribose 1-phosphate (R02294, EC 2.4.2.1). Catalysed by purine-nucleoside phosphorylase: Clst_2106.

## Modules complete in this genome
NAD biosynthesis, aspartate => quinolinate => NAD (M00115)
